Organism: Halomonas daqiaonensis. Proteins placed by automatic annotation (unreviewed entries).

Sub-pathway: agmatine from L-arginine
Step 1 of 1: arginine decarboxylase (EC 4.1.1.19). Genes: speA (SAMN04488129_11216, A0A1H7R910)
  L-arginine + H(+) = agmatine + CO2 [RHEA:17641]

Pathway: agmatine biosynthesis (amine and polyamine biosynthesis) in Halomonas daqiaonensis.
